MapMan bin: DNA damage response > homologous recombination repair (HR) > single-strand annealing (SSA) pathway > protein factor (RAD51D)
Species: Vanilla planifolia
Database: MapMan bin assignment (PLAZA 5.0)
Identifier: 14.3.8.2
Parent bin: DNA damage response > homologous recombination repair (HR) > single-strand annealing (SSA) pathway

Genes assigned to this bin (1):
- HPP92_018064
